L-leucine degradation in Papio anubis

Class: Amino-acid degradation. Proteins placed by automatic annotation (unreviewed entries).

Sub-pathway: (S)-3-hydroxy-3-methylglutaryl-CoA from 3-isovaleryl-CoA
Step 1 of 3: isovaleryl-CoA dehydrogenase (EC 1.3.8.4); short-chain acyl-CoA dehydrogenase (EC 1.3.8.1). Genes: ENSPANG00000019406.3 (A0A2I3LXI0)
  3-methylbutanoyl-CoA + oxidized [electron-transfer flavoprotein] + H(+) = 3-methylbut-2-enoyl-CoA + reduced [electron-transfer flavoprotein] [RHEA:12276]
  pentanoyl-CoA + oxidized [electron-transfer flavoprotein] + H(+) = (2E)-pentenoyl-CoA + reduced [electron-transfer flavoprotein] [RHEA:43456]
  butanoyl-CoA + oxidized [electron-transfer flavoprotein] + H(+) = (2E)-butenoyl-CoA + reduced [electron-transfer flavoprotein] [RHEA:24004]
  hexanoyl-CoA + oxidized [electron-transfer flavoprotein] + H(+) = (2E)-hexenoyl-CoA + reduced [electron-transfer flavoprotein] [RHEA:43464]
Step 1 of 3: isovaleryl-CoA dehydrogenase (EC 1.3.8.4); short-chain acyl-CoA dehydrogenase (EC 1.3.8.1). Genes: ENSPANG00000019406.3 (A0A096NTG2)
  3-methylbutanoyl-CoA + oxidized [electron-transfer flavoprotein] + H(+) = 3-methylbut-2-enoyl-CoA + reduced [electron-transfer flavoprotein] [RHEA:12276]
  hexanoyl-CoA + oxidized [electron-transfer flavoprotein] + H(+) = (2E)-hexenoyl-CoA + reduced [electron-transfer flavoprotein] [RHEA:43464]
  butanoyl-CoA + oxidized [electron-transfer flavoprotein] + H(+) = (2E)-butenoyl-CoA + reduced [electron-transfer flavoprotein] [RHEA:24004]
  pentanoyl-CoA + oxidized [electron-transfer flavoprotein] + H(+) = (2E)-pentenoyl-CoA + reduced [electron-transfer flavoprotein] [RHEA:43456]
Step 2 of 3: methylcrotonoyl-CoA carboxylase (EC 6.4.1.4). Genes: ENSPANG00000011937.3 (A0A096NBM9)
  3-methylbut-2-enoyl-CoA + hydrogencarbonate + ATP = 3-methyl-(2E)-glutaconyl-CoA + ADP + phosphate + H(+) [RHEA:13589]
